MapMan bin: Protein homeostasis > ubiquitin-proteasome system > ubiquitin-fold protein conjugation > Cullin-based ubiquitylation complexes > SKP1-CUL1-FBX (SCF) E3 ubiquitin ligase complexes > scaffold component CUL1/CUL2
Species: Punica granatum
Database: MapMan bin assignment (PLAZA 5.0)
Identifier: 19.2.2.8.1.1
Parent bin: Protein homeostasis > ubiquitin-proteasome system > ubiquitin-fold protein conjugation > Cullin-based ubiquitylation complexes > SKP1-CUL1-FBX (SCF) E3 ubiquitin ligase complexes

Genes assigned to this bin (2):
- PGR004G2830
- PGR031G1855
